Acetyl-CoA biosynthesis in Desulfosporosinus orientis DSM 765

Class: Metabolic intermediate biosynthesis. Proteins placed by automatic annotation (unreviewed entries).

Sub-pathway: acetyl-CoA from acetate
Step 1 of 2: acetate kinase (EC 2.7.2.1). Genes: ackA (Desor_4710, G7WG20)
  acetate + ATP = acetyl phosphate + ADP [RHEA:11352]
